Organism: Shewanella mangrovi. Proteins placed by automatic annotation (unreviewed entries).

Member: thymidylate synthase (EC 2.1.1.45). Genes: thyA (HR45_07525, A0A094JGK6)
  dUMP + (6R)-5,10-methylene-5,6,7,8-tetrahydrofolate = 7,8-dihydrofolate + dTMP [RHEA:12104]

Pathway: dTTP biosynthesis (pyrimidine metabolism) in Shewanella mangrovi.
